# Protein modification > glycosylation > N-linked glycosylation > DPMS dolichol-phosphate-mannose synthase complex > membrane-anchor component DPMS2

Organism: Lactuca sativa
Source: MapMan bin assignment (PLAZA 5.0)

Genes assigned to this bin (1):
- Lsat_1_v5_gn_3_19620

Identifier: 18.1.1.2.2
Parent bin: Protein modification > glycosylation > N-linked glycosylation > DPMS dolichol-phosphate-mannose synthase complex
